Nucleotides and nucleic acids in Rhodoblastus acidophilus DSM 137
Subsystem of EMBL GEMs Rhodoblastus acidophilus DSM 137, a genome-scale metabolic model of Rhodoblastus acidophilus DSM 137. It holds 6 reactions and 4 genes.
The model file names no subsystems; reactions are grouped by the subsystem or pathway that their identifiers have in BiGG, VMH, KEGG or MetaCyc, so a group may be only a fragment of its pathway.

- H2O + 3'-AMP → Adenosine + Phosphate in the cytosol. 3  nucleotidase  3  AMP (EC 3.1.3.6), encoded by WP_088518730.1.
- H2O + 3'-UMP → Phosphate + Uridine in the cytosol. 3  nucleotidase  3  UMP (EC 3.1.3.6), encoded by WP_088518730.1.
- H2O + 3'-cmp → Cytidine + Phosphate in the cytosol. 3  nucleotidase  3  cMP (EC 3.1.3.6), encoded by WP_088518730.1.
- H2O + 3'-GMP → Guanosine + Phosphate in the cytosol. 3  nucleotidase  guanosine 3  phosphate (EC 3.1.3.6), encoded by WP_088518730.1.
- ATP + Deoxycytidine → ADP + DCMP + H+ in the cytosol. Deoxycytidine kinase (EC 2.7.1.145, 2.7.1.213, 2.7.1.74), no gene assigned.
- ATP + N2-Formyl-N1-(5-phospho-D-ribosyl)glycinamide + L-Glutamine + H2O → ADP + 2-(Formamido)-N1-(5-phospho-D-ribosyl)acetamidine + L-Glutamate + 2 H+ + Phosphate in the cytosol. Phosphoribosylformylglycinamidine synthase (EC 6.3.5.3), encoded by WP_088519575.1 and WP_088520970.1 and WP_088520971.1.